A KEGG organism pathway
Organism: Candidatus Tyloplasma litorale (Prokaryotes > Bacteria > Mycoplasmatota > Tyloplasma)
Genes are placed on KEGG's reference pathway by orthology. The organism may not use every step.
Only part of this genome's gene assignments is listed here.

Reaction sequence 1
Step 1: alpha-D-Glucose => alpha-D-Glucose 6-phosphate. ATP + alpha-D-Glucose <=> ADP + alpha-D-Glucose 6-phosphate (R01786, EC 2.7.1.2). Catalysed by glucokinase: TYPL_3840.
Step 2: alpha-D-Glucose 6-phosphate <=> D-Fructose 6-phosphate (R13199, EC 5.3.1.9). Catalysed by glucose-6-phosphate isomerase: TYPL_4610.
Step 3: D-Fructose 6-phosphate => D-Fructose 1,6-bisphosphate. ATP + D-Fructose 6-phosphate <=> ADP + D-Fructose 1,6-bisphosphate (R00756, EC 2.7.1.11). Catalysed by 6-phosphofructokinase 1: pfkA (TYPL_3600).
Step 4: D-Fructose 1,6-bisphosphate <=> Glycerone phosphate + D-Glyceraldehyde 3-phosphate (R01068, EC 4.1.2.13). Catalysed by fructose-bisphosphate aldolase, class II: fbaA (TYPL_0370).
Step 5: Glycerone phosphate <=> D-Glyceraldehyde 3-phosphate. D-Glyceraldehyde 3-phosphate <=> Glycerone phosphate (R01015, EC 5.3.1.1). Catalysed by triosephosphate isomerase (TIM): tpiA (TYPL_3670).
Step 6: D-Glyceraldehyde 3-phosphate <=> 3-Phospho-D-glyceroyl phosphate. D-Glyceraldehyde 3-phosphate + Orthophosphate + NAD+ <=> 3-Phospho-D-glyceroyl phosphate + NADH + H+ (R01061, EC 1.2.1.12). Catalysed by glyceraldehyde 3-phosphate dehydrogenase (phosphorylating): TYPL_3720.
Step 7: 3-Phospho-D-glyceroyl phosphate <=> 3-Phospho-D-glycerate. ATP + 3-Phospho-D-glycerate <=> ADP + 3-Phospho-D-glyceroyl phosphate (R01512, EC 2.7.2.3). Catalysed by phosphoglycerate kinase: pgk (TYPL_3680).
Step 8: 3-Phospho-D-glycerate <=> 2-Phospho-D-glycerate. 2-Phospho-D-glycerate <=> 3-Phospho-D-glycerate (R01518, EC 5.4.2.12). Catalysed by 2,3-bisphosphoglycerate-independent phosphoglycerate mutase: gpmI (TYPL_3650).
Step 9: 2-Phospho-D-glycerate <=> Phosphoenolpyruvate. 2-Phospho-D-glycerate <=> Phosphoenolpyruvate + H2O (R00658, EC 4.2.1.11). Catalysed by enolase 1/2/3: eno (TYPL_3610).
Step 10: Phosphoenolpyruvate => Pyruvate. ATP + Pyruvate <=> ADP + Phosphoenolpyruvate (R00200, EC 2.7.1.40). Catalysed by pyruvate kinase: TYPL_3590.

Further reactions
* beta-D-Glucose => beta-D-Glucose 6-phosphate. ATP + beta-D-Glucose <=> ADP + beta-D-Glucose 6-phosphate (R01600, EC 2.7.1.2). Catalysed by glucokinase: TYPL_3840.
* alpha-D-Glucose 6-phosphate <=> beta-D-Glucose 6-phosphate (R02739, EC 5.3.1.9). Catalysed by glucose-6-phosphate isomerase: TYPL_4610.
* alpha-D-Glucose 6-phosphate <=> beta-D-Fructose 6-phosphate (R02740, EC 5.3.1.9). Catalysed by glucose-6-phosphate isomerase: TYPL_4610.
* (S)-Lactate <=> Pyruvate. (S)-Lactate + NAD+ <=> Pyruvate + NADH + H+ (R00703, EC 1.1.1.27). Catalysed by L-lactate dehydrogenase: ldh (TYPL_2370).
* D-Glucose => alpha-D-Glucose 6-phosphate. Protein N(pi)-phospho-L-histidine + D-Glucose <=> Protein histidine + alpha-D-Glucose 6-phosphate (R02738, EC 2.7.1.199). Catalysed by sugar PTS system EIIA component: TYPL_0780; maltose/glucose PTS system EIICB component: TYPL_3420; glucose PTS system EIICBA or EIICB component: TYPL_4280.
* Salicin => Salicin 6-phosphate. Protein N(pi)-phospho-L-histidine + Salicin <=> Protein histidine + Salicin 6-phosphate (R04394, EC 2.7.1.-). Catalysed by sugar PTS system EIIA component: TYPL_0780.
* Arbutin => Arbutin 6-phosphate. Protein N(pi)-phospho-L-histidine + Arbutin <=> Protein histidine + Arbutin 6-phosphate (R05132, EC 2.7.1.-). Catalysed by sugar PTS system EIIA component: TYPL_0780.

This pathway is Glycolysis / Gluconeogenesis - Candidatus Tyloplasma litorale.
KEGG pathway tll00010
Class: Metabolism > Carbohydrate metabolism

Glycolysis is the process of converting glucose into pyruvate and generating small amounts of ATP (energy) and NADH (reducing power). It is a central pathway that produces important precursor metabolites: six-carbon compounds of glucose-6P and fructose-6P and three-carbon compounds of glycerone-P, glyceraldehyde-3P, glycerate-3P, phosphoenolpyruvate, and pyruvate. Acetyl-CoA, another important precursor metabolite, is produced by oxidative decarboxylation of pyruvate. When the enzyme genes of this pathway are examined in completely sequenced genomes, the reaction steps of three-carbon compounds from glycerone-P to pyruvate form a conserved core module, which is found in almost all organisms and which sometimes contains operon structures in bacterial genomes. Gluconeogenesis is a synthesis pathway of glucose from noncarbohydrate precursors. It is essentially a reversal of glycolysis with minor variations of alternative paths.

Modules complete in this genome
* Glycolysis, core module involving three-carbon compounds (M00002)
* Glycolysis (Embden-Meyerhof pathway), glucose => pyruvate (M00001)
